A KEGG organism pathway
Organism: Chryseobacterium suipulveris (Prokaryotes > Bacteria > Bacteroidota > Chryseobacterium)
The steps and any description are KEGG's general ones. This genome's genes are matched to them by orthology.
Only part of this genome's gene assignments is listed here.

Genes:
- hutH (MTP09_03230): histidine ammonia-lyase [K01745; EC 4.3.1.3]
- MTP09_13230: aromatic amino acid ammonia-lyase [K01745; EC 4.3.1.3]

Name of this pathway: Cornified envelope formation - Chryseobacterium suipulveris
KEGG pathway csup04382
Class: Organismal Systems > Development and regeneration
